Chloroalkane and chloroalkene degradation - Pseudomonas tritici
KEGG pathway ptrt00625
Organism: Pseudomonas tritici (Prokaryotes > Bacteria > other Gammaproteobacteria > Pseudomonas)
The steps and any description are KEGG's general ones. This genome's genes are matched to them by orthology.
Class: Metabolism > Xenobiotics biodegradation and metabolism

## Reactions
* Formaldehyde => Formate. Formaldehyde + NAD+ + H2O <=> Formate + NADH + H+ (R00604, EC 1.2.1.46). Catalysed by glutathione-independent formaldehyde dehydrogenase: fdhA (HU722_0027225).
* 2-Chloroethanol => Chloroacetaldehyde. 2-Chloroethanol + 2 Ferricytochrome c <=> Chloroacetaldehyde + 2 Ferrocytochrome c + 2 H+ (R05285, EC 1.1.2.8). Catalysed by alcohol dehydrogenase (cytochrome c): exaA (HU722_0010890).
* Chloroacetaldehyde => Chloroacetic acid. Chloroacetaldehyde + NAD+ + H2O <=> Chloroacetic acid + NADH + H+ (R05286, EC 1.2.1.3). Catalysed by aldehyde dehydrogenase (NAD+): HU722_0019020.
* Chloroacetic acid => Glycolate. Chloroacetic acid + H2O <=> Glycolate + Hydrochloric acid (R05287, EC 3.8.1.2). Catalysed by 2-haloacid dehalogenase: HU722_0016195, HU722_0018980, HU722_0009080.
* trans-3-Chloro-2-propene-1-ol => trans-3-Chloroallyl aldehyde. trans-3-Chloro-2-propene-1-ol + NAD+ <=> trans-3-Chloroallyl aldehyde + NADH + H+ (R05233, EC 1.1.1.1). Catalysed by alcohol dehydrogenase: HU722_0014570; S-(hydroxymethyl)glutathione dehydrogenase / alcohol dehydrogenase: HU722_0007530; alcohol dehydrogenase: yiaY (HU722_0008080).
* trans-3-Chloroallyl aldehyde => trans-3-Chloroacrylic acid. trans-3-Chloroallyl aldehyde + H2O <=> trans-3-Chloroacrylic acid + 2 H+ (R05237, EC 1.2.1.3). Catalysed by aldehyde dehydrogenase (NAD+): HU722_0019020.
* cis-3-Chloro-2-propene-1-ol => cis-3-Chloroallyl aldehyde. cis-3-Chloro-2-propene-1-ol + NAD+ <=> cis-3-Chloroallyl aldehyde + NADH + H+ (R05234, EC 1.1.1.1). Catalysed by alcohol dehydrogenase: HU722_0014570; S-(hydroxymethyl)glutathione dehydrogenase / alcohol dehydrogenase: HU722_0007530; alcohol dehydrogenase: yiaY.
* cis-3-Chloroallyl aldehyde => cis-3-Chloroacrylic acid. cis-3-Chloroallyl aldehyde + H2O <=> cis-3-Chloroacrylic acid + 2 H+ (R05238, EC 1.2.1.3). Catalysed by aldehyde dehydrogenase (NAD+): HU722_0019020.
